Mycobacterium tuberculosis variant bovis BCG 3281
=================================================

Carbohydrate-active enzymes of this genome, by CAZy family (locus or protein name [GenBank protein]).
Taxonomy ID: 33892
Lineage: cellular organisms; Bacteria; Bacillati; Actinomycetota; Actinomycetes; Mycobacteriales; Mycobacteriaceae; Mycobacterium; Mycobacterium tuberculosis complex; Mycobacterium tuberculosis; Mycobacterium tuberculosis variant bovis
Glycoside Hydrolases (GH) in 32 proteins; GlycosylTransferases (GT) in 45 proteins; Carbohydrate Esterases (CE) in 15 proteins; Carbohydrate-Binding Modules (CBM) in 5 proteins

GH3
  GS11_0264 (Bglx2) [AKO23190.1]
  GS11_0209 (Bglx1) [AKO23135.1]
GH5
  GS11_3240 [AKO26166.1]
GH6
  GS11_0070 (CelA) [AKO22996.1]
GH12
  GS11_1187 (fragment) [AKO24113.1]
GH13
  GS11_1671 (Glgb2) [AKO24597.1]
  GS11_1440 (Amya1) [AKO24366.1]
  GS11_0142 (Trey1) [AKO23068.1]
  GS11_2599 [AKO25525.1]
  GS11_1669 (Glgb1) (fragment) [AKO24595.1]
GH15
  GS11_2520 [AKO25446.1]
GH16
  GS11_0345 [AKO23271.1]
GH23
  GS11_4147 (fragment) [AKO27073.1]
GH38
  GS11_0705 (Ams1) [AKO23631.1]
GH57
  GS11_3173 [AKO26099.1]
GH65
  GS11_3645 (Wece1) [AKO26571.1]
  GS11_2107 [AKO25033.1]
GH76
  GS11_0397 [AKO23323.1]
GH77
  GS11_1891 (MalQ) [AKO24817.1]
GH92
  GS11_0633 [AKO23559.1]
GH183
  GS11_1856 [AKO24782.1]
  GS11_3949 [AKO26875.1]
GHnc
  GS11_1996 [AKO24922.1]
  GS11_2503 (fragment) [AKO25429.1]
  GS11_1109 (Mltb1) [AKO24035.1]
  GS11_1339 [AKO24265.1]
  GS11_2575 [AKO25501.1]
  GS11_0940 [AKO23866.1]
  GS11_2655 [AKO25581.1]
GT1
  GS11_3097 (fragment) [AKO26023.1]
  GS11_1636 [AKO24562.1]
  GS11_3101 [AKO26027.1]
  GS11_3098 (CmcI) (fragment) [AKO26024.1]
  GS11_1634 (fragment) [AKO24560.1]
  GS11_2859 [AKO25785.1]
GT2
  GS11_4027 (TagG) [AKO26953.1]
  GS11_1626 [AKO24552.1]
  GS11_3867 [AKO26793.1]
  GS11_4031 [AKO26957.1]
  GS11_1620 [AKO24546.1]
  GS11_0756 (Wcaa1) [AKO23682.1]
  GS11_3426 [AKO26352.1]
  GS11_4054 (GlF) [AKO26980.1]
  GS11_1628 [AKO24554.1]
  GS11_0585 [AKO23511.1]
  GS11_2157 [AKO25083.1]
  GS11_1635 (fragment) [AKO24561.1]
  GS11_3094 [AKO26020.1]
GT4
  GS11_3174 [AKO26100.1]
  GS11_2297 [AKO25223.1]
  GS11_0250 [AKO23176.1]
  GS11_2747 (HtrB) [AKO25673.1]
  GS11_0525 (Rfag2) [AKO23451.1]
  GS11_1860 (fragment) [AKO24786.1]
  GS11_0604 (Rfag3) [AKO23530.1]
  GS11_1320 (Glga1) [AKO24246.1]
GT20
  GS11_3730 [AKO26656.1]
GT28
  GS11_2264 (Murg1) [AKO25190.1]
GT35
  GS11_1441 (GlgP) [AKO24367.1]
GT39
  GS11_1088 [AKO24014.1]
GT51
  GS11_0057 (Ftsi1) [AKO22983.1]
  GS11_3922 [AKO26848.1]
GT53
  GS11_4039 [AKO26965.1]
  GS11_4041 (Elac3) [AKO26967.1]
  GS11_4040 [AKO26966.1]
GT81
  GS11_1316 [AKO24242.1]
GT83
  GS11_1728 [AKO24654.1]
GT85
  GS11_4038 (fragment) [AKO26964.1]
GT87
  GS11_2290 [AKO25216.1]
  GS11_1265 (fragment) [AKO24191.1]
GT89
  GS11_4051 [AKO26977.1]
GT119
  GS11_2265 (Ftsw2) [AKO25191.1]
  GS11_0021 (Ftsw1) [AKO22947.1]
GTnc
  GS11_2794 [AKO25720.1]
CE1
  GS11_1998 [AKO24924.1]
  GS11_4049 [AKO26975.1]
  GS11_1027 (fragment) [AKO23953.1]
  GS11_1028 (fragment) [AKO23954.1]
  GS11_0145 [AKO23071.1]
  GS11_4050 [AKO26976.1]
CE4
  GS11_1194 (Cda1) [AKO24120.1]
CE5
  GS11_3966 [AKO26892.1]
  GS11_3693 [AKO26619.1]
  GS11_3694 [AKO26620.1]
  GS11_2412 [AKO25338.1]
  GS11_1863 [AKO24789.1]
CE9
  GS11_3574 [AKO26500.1]
CE14
  GS11_1177 [AKO24103.1]
  GS11_1278 [AKO24204.1]
CBM13
  GS11_1532 [AKO24458.1]
CBM48+GH13
  GS11_1439 (Trey2) [AKO24365.1]
  GS11_1670 (Amya2) (fragment) [AKO24596.1]
  GS11_1672 (Amya3) [AKO24598.1]
CBM50+CBM50
  GS11_1397 [AKO24323.1]